Glycolysis in Jannaschia aquimarina

Class: Carbohydrate degradation. Proteins placed by automatic annotation (unreviewed entries).

Sub-pathway: D-glyceraldehyde 3-phosphate and glycerone phosphate from D-glucose
Step 2 of 4: glucose-6-phosphate isomerase (EC 5.3.1.9). Genes: pgi (jaqu_34810, A0A0D1D3Y5)
  alpha-D-glucose 6-phosphate = beta-D-fructose 6-phosphate [RHEA:11816]

Sub-pathway: D-glyceraldehyde 3-phosphate from glycerone phosphate
Step 1 of 1: triose-phosphate isomerase (EC 5.3.1.1). Genes: tpiA (jaqu_09850, A0A0D1EHZ5)
  D-glyceraldehyde 3-phosphate = dihydroxyacetone phosphate [RHEA:18585]

Sub-pathway: pyruvate from D-glyceraldehyde 3-phosphate
Step 2 of 5: phosphoglycerate kinase (EC 2.7.2.3). Genes: pgk (jaqu_10400, A0A0D1EI92)
  (2R)-3-phosphoglycerate + ATP = (2R)-3-phospho-glyceroyl phosphate + ADP [RHEA:14801]
Step 3 of 5: phosphoglycerate mutase (2,3-diphosphoglycerate-dependent) (EC 5.4.2.11); phosphoglycerate mutase (2,3-diphosphoglycerate-independent) (EC 5.4.2.12). Genes: gpmI (jaqu_19370, A0A0D1EHL7)
  (2R)-2-phosphoglycerate = (2R)-3-phosphoglycerate [RHEA:15901]
Step 4 of 5: phosphopyruvate hydratase (EC 4.2.1.11). Genes: eno (jaqu_21520, A0A0D1EJA3)
  (2R)-2-phosphoglycerate = phosphoenolpyruvate + H2O [RHEA:10164]
Step 5 of 5: pyruvate kinase (EC 2.7.1.40). Genes: ttuE (jaqu_29670, A0A0D1CKQ2)
  pyruvate + ATP = phosphoenolpyruvate + ADP + H(+) [RHEA:18157]

Not placed at a step:
Other members. Genes: fda (jaqu_10370, A0A0D1EJZ3)
